Organism: Sphingomonas panacisoli. Proteins placed by automatic annotation (unreviewed entries).

Sub-pathway: 2-dehydro-3-deoxy-D-gluconate from pectin
Step 4 of 5: 5-dehydro-4-deoxy-D-glucuronate isomerase (EC 5.3.1.17). Genes: kduI (FPZ24_10605, A0A5B8LIH8)
  5-dehydro-4-deoxy-D-glucuronate = 3-deoxy-D-glycero-2,5-hexodiulosonate [RHEA:23896]

Pathway: pectin degradation (glycan metabolism) in Sphingomonas panacisoli.
